Organism: Paracoccus aestuariivivens. Proteins placed by automatic annotation (unreviewed entries).

Sub-pathway: N-formimidoyl-L-glutamate from L-histidine
Step 1 of 3: histidine ammonia-lyase (EC 4.3.1.3). Genes: hutH (GL286_09240, A0A6L6JB73)
  L-histidine = trans-urocanate + NH4(+) [RHEA:21232]
Step 2 of 3: urocanate hydratase (EC 4.2.1.49). Genes: hutU (GL286_09250, A0A6L6JDC4)
  4-imidazolone-5-propanoate = trans-urocanate + H2O [RHEA:13101]
Step 3 of 3: imidazolonepropionase (EC 3.5.2.7). Genes: hutI (GL286_09235, A0A6L6J9X2)
  4-imidazolone-5-propanoate + H2O = N-formimidoyl-L-glutamate [RHEA:23660]

Pathway: L-histidine degradation into L-glutamate (amino-acid degradation) in Paracoccus aestuariivivens.
